Organism: Arabidopsis thaliana
Source: MapMan bin assignment (Mercator4 X4, Ensembl Plants 39)

Genes assigned to this bin (1):
- XTH31 (xyloglucan endo-transglycosylase-related 8)

MapMan bin: Cell wall > hemicellulose > xyloglucan > modification and degradation > xyloglucan endotransglucosylase/hydrolase
Identifier: 21.2.1.2.5
Parent bin: Cell wall > hemicellulose > xyloglucan > modification and degradation
